One subsystem of KBase model GCF_000018425.1, a genome-scale metabolic model of Candidatus Desulforudis audaxviator MP104C: 3 reactions and 3 genes.
The model file names no subsystems; reactions are grouped by the subsystem or pathway that their identifiers have in BiGG, VMH, KEGG or MetaCyc, so a group may be only a fragment of its pathway.

1. 2-phenylacetamide amidohydrolase, EC 3.5.1.4
   H2O + H+ + 2-Phenylacetamide <-> NH3 + PACT  (cytosol)
   Genes: DAUD_RS02840

2. acetaldehyde:NAD+ oxidoreductase (CoA-acetylating), EC 1.2.1.10
   NAD + CoA + Acetaldehyde <-> NADH + Acetyl-CoA + H+  (cytosol)
   Genes: DAUD_RS10365

3. L-Phenylalanine:2-oxoglutarate aminotransferase, EC 2.6.1.1, 2.6.1.5, 2.6.1.57
   2-Oxoglutarate + L-Phenylalanine <-> L-Glutamate + Phenylpyruvate  (cytosol)
   Genes: DAUD_RS08260

Genes: DAUD_RS02840, DAUD_RS10365, DAUD_RS08260

Subsystem: Phenylalanine metabolism